Dimethylallyl diphosphate biosynthesis in Cordyceps javanica

Class: Isoprenoid biosynthesis. Proteins placed by automatic annotation (unreviewed entries).

Sub-pathway: dimethylallyl diphosphate from isopentenyl diphosphate
Step 1 of 1: isopentenyl-diphosphate Delta-isomerase (EC 5.3.3.2). Genes: IF1G_04723 (A0A545W0D3)
  isopentenyl diphosphate = dimethylallyl diphosphate [RHEA:23284]
